# Quorum sensing - Aminipila butyrica
KEGG pathway abut02024
Organism: Aminipila butyrica (Prokaryotes > Bacteria > Clostridia > Aminipila)
Projected from a reference pathway through KEGG orthologs, so not all of it need apply to this organism.
Class: Cellular Processes > Cellular community - prokaryotes

Genes
  trpE (Ami103574_07320): anthranilate synthase component I [K01657; EC 4.1.3.27]
  Ami103574_07325: aminodeoxychorismate/anthranilate synthase component II [K01658; EC 4.1.3.27]
  Ami103574_00965: response regulator transcription factor [K07667]
  Ami103574_10560: response regulator transcription factor [K07667]
  Ami103574_09600: ABC transporter substrate-binding protein [K01999]
  Ami103574_14045: ABC transporter substrate-binding protein [K01999]
  Ami103574_14440: ABC transporter substrate-binding protein [K01999]
  Ami103574_09595: branched-chain amino acid ABC transporter permease [K01997]
  Ami103574_14050: branched-chain amino acid ABC transporter permease [K01997]
  Ami103574_09590: branched-chain amino acid ABC transporter permease [K01998]
  Ami103574_14055: branched-chain amino acid ABC transporter permease [K01998]
  Ami103574_09585: ABC transporter ATP-binding protein [K01995]
  Ami103574_14060: ABC transporter ATP-binding protein [K01995]
  Ami103574_09580: ABC transporter ATP-binding protein [K01996]
  Ami103574_14065: ABC transporter ATP-binding protein [K01996]
  Ami103574_09510: AMP-binding protein [K01897; EC 6.2.1.3]
  Ami103574_14470: long-chain fatty acid--CoA ligase [K01897; EC 6.2.1.3]
  Ami103574_14475: AMP-binding protein [K01897; EC 6.2.1.3]
  ribD (Ami103574_11005): bifunctional diaminohydroxyphosphoribosylaminopyrimidine deaminase/5-amino-6-(5-phosphoribosylamino)uracil reductase RibD [K11752; EC 3.5.4.26, 1.1.1.193]
  Ami103574_05235: DMT family transporter [K09936]
  Ami103574_14855: DMT family transporter [K09936]
  Ami103574_03740: accessory gene regulator
  Ami103574_01220: ABC transporter substrate-binding protein [K02035]
  Ami103574_01570: nickel ABC transporter substrate-binding protein [K02035]
  Ami103574_07700: ABC transporter substrate-binding protein [K02035]
  Ami103574_09025: hypothetical protein [K02035]
  Ami103574_01210: ABC transporter permease [K02033]
  Ami103574_01550: ABC transporter permease [K02033]
  Ami103574_07705: ABC transporter permease [K02033]
  Ami103574_01215: ABC transporter permease [K02034]
  Ami103574_01555: ABC transporter permease subunit [K02034]
  Ami103574_07710: ABC transporter permease [K02034]
  Ami103574_01225: ABC transporter ATP-binding protein [K02031]
  Ami103574_01560: ABC transporter ATP-binding protein [K02031]
  Ami103574_07715: ABC transporter ATP-binding protein [K02031]
  Ami103574_01230: ABC transporter ATP-binding protein [K02032]
  Ami103574_01565: ABC transporter ATP-binding protein [K02032]
  Ami103574_07720: ATP-binding cassette domain-containing protein [K02032]
  Ami103574_00765: YidC/Oxa1 family membrane protein insertase [K03217]
  secD (Ami103574_09000): protein translocase subunit SecD [K12257]
  secE (Ami103574_13490): preprotein translocase subunit SecE [K03073]
  secG (Ami103574_12045): preprotein translocase subunit SecG [K03075]
  secY (Ami103574_03535): preprotein translocase subunit SecY [K03076]
  yajC (Ami103574_09010): preprotein translocase subunit YajC [K03210]
  secA (Ami103574_14930): preprotein translocase subunit SecA [K03070; EC 7.4.2.8]
  ftsY (Ami103574_06185): signal recognition particle-docking protein FtsY [K03110]
  ffh (Ami103574_06570): signal recognition particle protein [K03106; EC 3.6.5.4]
  spo0A (Ami103574_08670): sporulation transcription factor Spo0A [K07699]
